EMBL GEMs Streptomyces aurantiacus NRRL ISP 5412: Oxidative Phosphorylation
Organism: Streptomyces aurantiacus NRRL ISP 5412
20 reactions and 33 genes.
The model file names no subsystems; reactions are grouped by the subsystem or pathway that their identifiers have in BiGG, VMH, KEGG or MetaCyc, so a group may be only a fragment of its pathway.

1. Formate dehydrogenase (quinone-8: 2 protons) (FDH2), EC 1.2.2.1
   Formate [cytosol] + 3 H+ [cytosol] + Ubiquinone-8 [cytosol] → CO2 [cytosol] + Ubiquinol-8 [cytosol] + 2 H+ [extracellular space]
   Genes: WP_055512082.1

2. Glucose dehydrogenase (ubiquinone-8 as acceptor) (periplasm) (GLCDpp)
   Ubiquinone-8 [cytosol] + D-Glucose [periplasm] + H2O [periplasm] → Ubiquinol-8 [cytosol] + D-Gluconate [periplasm] + H+ [periplasm]
   Genes: WP_055518701.1

3. L-Lactate dehydrogenase (ubiquinone) (L_LACD2), EC 1.1.2.3
   L-Lactate + Ubiquinone-8 → Pyruvate + Ubiquinol-8  (cytosol)
   Genes: WP_055508376.1 or (WP_055508513.1 and WP_055508515.1 and WP_055508528.1)

4. Pyruvate oxidase (POX)
   H2O + Pyruvate + Ubiquinone-8 → Acetate + CO2 + Ubiquinol-8  (cytosol)
   Genes: WP_055510892.1 or WP_055511058.1

5. NADH dehydrogenase (ubiquinone-8 ) (NADH5)
   H+ + NADH + Ubiquinone-8 → NAD+ + Ubiquinol-8  (cytosol)
   Genes: WP_055519423.1

6. NADH dehydrogenase (demethylmenaquinone-8 & 0 protons) (NADH9)
   2-Demethylmenaquinone 8 + H+ + NADH → 2-Demethylmenaquinol 8 + NAD+  (cytosol)
   Genes: WP_055519423.1

7. NADPH Quinone Reductase (Ubiquinone-8) (NADPHQR2)
   H+ + NADPH + Ubiquinone-8 → NADP+ + Ubiquinol-8  (cytosol)
   Genes: WP_055519038.1

8. NAD transhydrogenase (NADTRHD), EC 1.6.1.3
   NAD+ + NADPH → NADH + NADP+  (cytosol)
   Genes: WP_055510756.1

9. Nitrate reductase (Ubiquinol-8) (NO3R1)
   2 H+ [cytosol] + Nitrate [cytosol] + Ubiquinol-8 [cytosol] → H2O [cytosol] + Nitrite [cytosol] + Ubiquinone-8 [cytosol] + 2 H+ [extracellular space]

10. Nitrite Reductase (NADH) (NTRIR2x), EC 1.7.1.4
   5 H+ + 3 NADH + Nitrite → 2 H2O + 3 NAD+ + Ammonium  (cytosol)
   Genes: WP_055507656.1 and WP_055507658.1 and WP_055508191.1

11. QRr
   H+ + NADPH + Ubiquinone → NADP+ + Ubiquinol  (cytosol)
   Genes: WP_055511643.1

12. Thioredoxin reductase (NADPH) (TRDR), EC 1.8.1.9
   H+ + NADPH + Oxidized thioredoxin → NADP+ + Reduced thioredoxin  (cytosol)
   Genes: WP_055512267.1 or WP_055513535.1 or WP_055515591.1 or WP_055516958.1

13. Crotonobetainyl-CoA: carnitine CoA transferase (CRNCBCT), EC 2.8.3.21
   L-Carnitine + Crotonobetainyl-CoA ⇌ L-Carnitinyl-CoA + Crotonobetaine  (cytosol)
   Genes: WP_055519166.1

14. Carnityl-CoA dehydratse (CRNCDH), EC 4.2.1.149
   L-Carnitinyl-CoA ⇌ Crotonobetainyl-CoA + H2O  (cytosol)
   Genes: WP_055511191.1

15. CYO1a
   2 H+ [cytosol] + 2 Ferricytochrome c [cytosol] + Ubiquinol [cytosol] → 2 H+ [extracellular space] + 2 Ferrocytochrome c C42H53FeN8O6S2 [cytosol] + Ubiquinone [cytosol]
   Genes: WP_055515845.1 and WP_055515848.1 and WP_079103146.1

16. CYO1b
   0.5 O2 + 2 Ferrocytochrome c C42H53FeN8O6S2 → H2O + 2 Ferricytochrome c  (cytosol)
   Genes: WP_055510882.1 and WP_055515187.1 and WP_055515843.1 and WP_055519897.1

17. Cytochrome oxidase bd (menaquinol-8: 2 protons) (periplasm) (CYTBD2pp)
   2 H+ [cytosol] + Menaquinol 8 [cytosol] + 0.5 O2 [cytosol] → H2O [cytosol] + Menaquinone 8 [cytosol] + 2 H+ [periplasm]
   Genes: WP_055512970.1 and WP_055512972.1 and WP_055512974.1 and WP_055513674.1

18. L-Lactate dehydrogenase (menaquinone) (L_LACD3), EC 1.1.2.3
   L-Lactate + Menaquinone 8 → Menaquinol 8 + Pyruvate  (cytosol)
   Genes: WP_055508376.1 or (WP_055508513.1 and WP_055508515.1 and WP_055508528.1)

19. NADH dehydrogenase (menaquinone-8 & 0 protons) (NADH10)
   H+ + Menaquinone 8 + NADH → Menaquinol 8 + NAD+  (cytosol)
   Genes: WP_055519423.1 or WP_063792687.1

20. NADPH Quinone Reductase (Menaquinone-8) (NADPHQR3)
   H+ + Menaquinone 8 + NADPH → Menaquinol 8 + NADP+  (cytosol)
   Genes: WP_063792687.1